Pathway: Porphyrin metabolism - Glarea lozoyensis
KEGG pathway glz00860
Organism: Glarea lozoyensis (Eukaryotes > Fungi > Ascomycetes > Leotiomycetes)
Projected from a reference pathway through KEGG orthologs, so not all of it need apply to this organism.
Class: Metabolism > Metabolism of cofactors and vitamins

Porphyrins are a group of chemical compounds with the backbone ring structure consisting of four linked pyrrole units. Metal complexes of porphyrins, as well as those of corrinoids with the one-carbon shorter ring structure, play important biological roles. They include iron-containing heme, magnesium-containing chlorophyll, nickel-containing coenzyme F430 and cobalt-containing cobamide (such as vitamin B12 coenzyme) as shown in this map.

## Heme biosynthesis, animals and fungi, glycine => heme (module M00868, complete in this genome)
Step 1: Glycine => 5-Aminolevulinate. Succinyl-CoA + Glycine <=> 5-Aminolevulinate + CoA + CO2 (R00830, EC 2.3.1.37). Catalysed by 5-aminolevulinate synthase: GLAREA_13075.
Step 2: 5-Aminolevulinate => Porphobilinogen. 2 5-Aminolevulinate <=> Porphobilinogen + 2 H2O (R00036, EC 4.2.1.24). Catalysed by porphobilinogen synthase: GLAREA_10232.
Step 3: Porphobilinogen => Hydroxymethylbilane. 4 Porphobilinogen + H2O <=> Hydroxymethylbilane + 4 Ammonia (R00084, EC 2.5.1.61). Catalysed by hydroxymethylbilane synthase: GLAREA_02964.
Step 4: Hydroxymethylbilane => Uroporphyrinogen III. Hydroxymethylbilane <=> Uroporphyrinogen III + H2O (R03165, EC 4.2.1.75). Catalysed by uroporphyrinogen-III synthase: GLAREA_10058.
Step 5: Uroporphyrinogen III => Coproporphyrinogen III. Uroporphyrinogen III <=> Coproporphyrinogen III + 4 CO2 (R03197, EC 4.1.1.37). Catalysed by uroporphyrinogen decarboxylase: GLAREA_00746.
Step 6: Coproporphyrinogen III => Protoporphyrinogen IX. Coproporphyrinogen III + Oxygen <=> Protoporphyrinogen IX + 2 CO2 + 2 H2O (R03220, EC 1.3.3.3). Catalysed by coproporphyrinogen III oxidase: GLAREA_05637.
Step 7: Protoporphyrinogen IX => Protoporphyrin. Protoporphyrinogen IX + 3 Oxygen <=> Protoporphyrin + 3 Hydrogen peroxide (R03222, EC 1.3.3.4). Catalysed by protoporphyrinogen/coproporphyrinogen III oxidase: GLAREA_00852.
Step 8: Protoporphyrin => Heme. Protoporphyrin + Fe2+ <=> Heme + 2 H+ (R00310, EC 4.98.1.1). Catalysed by protoporphyrin/coproporphyrin ferrochelatase: GLAREA_10851.

## Heme biosynthesis, plants and bacteria, glutamate => heme (module M00121, partly present)
Step 1: L-Glutamate => L-Glutamyl-tRNA(Glu). tRNA(Glu) + L-Glutamate + ATP <=> L-Glutamyl-tRNA(Glu) + Diphosphate + AMP (R05578, EC 6.1.1.17). Catalysed by glutamyl-tRNA synthetase: GLAREA_00714, GLAREA_08876, GLAREA_12670.
Step 2: L-Glutamyl-tRNA(Glu) => (S)-4-Amino-5-oxopentanoate. Reaction R04109. No gene is listed for this step.
Step 3: (S)-4-Amino-5-oxopentanoate => 5-Aminolevulinate. 5-Aminolevulinate <=> (S)-4-Amino-5-oxopentanoate (R02272, EC 5.4.3.8). Catalysed by glutamate-1-semialdehyde 2,1-aminomutase: GLAREA_01276.
Step 4: 5-Aminolevulinate => Porphobilinogen. Reaction R00036 (GLAREA_10232), as in step 2 of module M00868.
Step 5: Porphobilinogen => Hydroxymethylbilane. Reaction R00084 (GLAREA_02964), as in step 3 of module M00868.
Step 6: Hydroxymethylbilane => Uroporphyrinogen III. Reaction R03165 (GLAREA_10058), as in step 4 of module M00868.
Step 7: Uroporphyrinogen III => Coproporphyrinogen III. Reaction R03197 (GLAREA_00746), as in step 5 of module M00868.
Step 8: Coproporphyrinogen III => Protoporphyrinogen IX. Reaction R03220 (GLAREA_05637), as in step 6 of module M00868.
Step 9: Protoporphyrinogen IX => Protoporphyrin. Reaction R03222 (GLAREA_00852), as in step 7 of module M00868.
Step 10: Protoporphyrin => Heme. Reaction R00310 (GLAREA_10851), as in step 8 of module M00868.

## Siroheme biosynthesis, glutamyl-tRNA => siroheme (module M00846, partly present)
Step 1: L-Glutamyl-tRNA(Glu) => (S)-4-Amino-5-oxopentanoate. Reaction R04109. No gene is listed for this step.
Step 2: (S)-4-Amino-5-oxopentanoate => 5-Aminolevulinate. Reaction R02272 (GLAREA_01276), as in step 3 of module M00121.
Step 3: 5-Aminolevulinate => Porphobilinogen. Reaction R00036 (GLAREA_10232), as in step 2 of module M00868.
Step 4: Porphobilinogen => Hydroxymethylbilane. Reaction R00084 (GLAREA_02964), as in step 3 of module M00868.
Step 5: Hydroxymethylbilane => Uroporphyrinogen III. Reaction R03165 (GLAREA_10058), as in step 4 of module M00868.
Step 6: Uroporphyrinogen III => Precorrin 2. 2 S-Adenosyl-L-methionine + Uroporphyrinogen III <=> 2 S-Adenosyl-L-homocysteine + Precorrin 2 (R03194, EC 2.1.1.107). Catalysed by uroporphyrin-III C-methyltransferase: GLAREA_12128.
Step 7: Precorrin 2 => Sirohydrochlorin. Precorrin 2 + NAD+ <=> Sirohydrochlorin + NADH + H+ (R03947, EC 1.3.1.76). Catalysed by precorrin-2 dehydrogenase / sirohydrochlorin ferrochelatase: GLAREA_08253.
Step 8: Sirohydrochlorin => Siroheme. Siroheme + 2 H+ <=> Fe2+ + Sirohydrochlorin (R02864, EC 4.99.1.4). Catalysed by precorrin-2 dehydrogenase / sirohydrochlorin ferrochelatase: GLAREA_08253.

## Heme biosynthesis, bacteria, glutamyl-tRNA => coproporphyrin III => heme (module M00926, partly present)
Step 1: L-Glutamyl-tRNA(Glu) => (S)-4-Amino-5-oxopentanoate. Reaction R04109. No gene is listed for this step.
Step 2: (S)-4-Amino-5-oxopentanoate => 5-Aminolevulinate. Reaction R02272 (GLAREA_01276), as in step 3 of module M00121.
Step 3: 5-Aminolevulinate => Porphobilinogen. Reaction R00036 (GLAREA_10232), as in step 2 of module M00868.
Step 4: Porphobilinogen => Hydroxymethylbilane. Reaction R00084 (GLAREA_02964), as in step 3 of module M00868.
Step 5: Hydroxymethylbilane => Uroporphyrinogen III. Reaction R03165 (GLAREA_10058), as in step 4 of module M00868.
Step 6: Uroporphyrinogen III => Coproporphyrinogen III. Reaction R03197 (GLAREA_00746), as in step 5 of module M00868.
Step 7: Coproporphyrinogen III => Coproporphyrin III. Coproporphyrinogen III + 3 Oxygen <=> Coproporphyrin III + 3 Hydrogen peroxide (R04178, EC 1.3.3.15). Catalysed by protoporphyrinogen/coproporphyrinogen III oxidase: GLAREA_00852.
Step 8: Coproporphyrin III => Fe-coproporphyrin III. Fe-coproporphyrin III + 2 H+ <=> Coproporphyrin III + Fe2+ (R11329, EC 4.99.1.9). Catalysed by protoporphyrin/coproporphyrin ferrochelatase: GLAREA_10851.
Step 9: Fe-coproporphyrin III => Heme. Reaction R11522. No gene is listed for this step.

## Further reactions
* Uroporphyrinogen I => Coproporphyrinogen I. Uroporphyrinogen I <=> Coproporphyrinogen I + 4 CO2 (R04972, EC 4.1.1.37). Catalysed by uroporphyrinogen decarboxylase: GLAREA_00746.
* Fe2+ => Fe3+. Oxygen + 4 Fe2+ + 4 H+ <=> 4 Fe3+ + 2 H2O (R00078, EC 1.16.3.1). Catalysed by frataxin: GLAREA_03552.
* Bilirubin => Biliverdin. 2 Bilirubin + Oxygen <=> 2 Biliverdin + 2 H2O (R02394, EC 1.3.3.5). Catalysed by bilirubin oxidase: GLAREA_04938, GLAREA_05194.
* Heme => Cytochrome c. Cytochrome c <=> Apocytochrome c + Heme (R02480, EC 4.4.1.17). Catalysed by cytochrome c heme-lyase: GLAREA_00023, GLAREA_09017.
* Heme => Heme O. Heme + H2O + trans,trans-Farnesyl diphosphate <=> Heme O + Diphosphate (R07411, EC 2.5.1.141). Catalysed by heme o synthase: GLAREA_10988.
* Heme O => Heme A. Heme O + H2O + 2 Acceptor <=> Heme A + 2 Reduced acceptor (R07412, EC 1.17.99.9). Catalysed by heme a synthase: GLAREA_01180.

## Modules complete in this genome
* Heme biosynthesis, animals and fungi, glycine => heme (M00868)
